Menaquinone biosynthesis in Pseudomyxococcus hansupus

Class: Quinol/quinone metabolism. Proteins placed by automatic annotation (unreviewed entries).

Sub-pathway: menaquinol from 1,4-dihydroxy-2-naphthoate
Step 1 of 2: 1,4-dihydroxy-2-naphthoate polyprenyltransferase (EC 2.5.1.74). Genes: menA (A176_003381, A0A0H4WUJ7)
  an all-trans-polyprenyl diphosphate + 1,4-dihydroxy-2-naphthoate + H(+) = a 2-demethylmenaquinol + CO2 + diphosphate [RHEA:26478]
Step 2 of 2: demethylmenaquinone methyltransferase (EC 2.1.1.163). Genes: menG (A176_003386, A0A0H4WUK2)
  a 2-demethylmenaquinol + S-adenosyl-L-methionine = a menaquinol + S-adenosyl-L-homocysteine + H(+) [RHEA:42640]

Not placed at a step:
Member: o-succinylbenzoate synthase (EC 4.2.1.113). Genes: menC (A176_003380, A0A0H4WXY5)
  (1R,6R)-6-hydroxy-2-succinyl-cyclohexa-2,4-diene-1-carboxylate = 2-succinylbenzoate + H2O [RHEA:10196]
Member: o-succinylbenzoate--CoA ligase (EC 6.2.1.26). Genes: menE (A176_003379, A0A0H4XED9)
  2-succinylbenzoate + ATP + CoA = 2-succinylbenzoyl-CoA + AMP + diphosphate [RHEA:17009]
Member: 2-succinyl-5-enolpyruvyl-6-hydroxy-3-cyclohexene-1-carboxylic-acid synthase (EC 2.2.1.9). Genes: menD (A176_003383, A0A0H4WSM5)
  isochorismate + 2-oxoglutarate + H(+) = 5-enolpyruvoyl-6-hydroxy-2-succinyl-cyclohex-3-ene-1-carboxylate + CO2 [RHEA:25593]
Member: 2-succinyl-6-hydroxy-2,4-cyclohexadiene-1-carboxylate synthase (EC 4.2.99.20). Genes: menH (A176_003382, A0A0H4WYP0)
  5-enolpyruvoyl-6-hydroxy-2-succinyl-cyclohex-3-ene-1-carboxylate = (1R,6R)-6-hydroxy-2-succinyl-cyclohexa-2,4-diene-1-carboxylate + pyruvate [RHEA:25597]
Member: 1,4-dihydroxy-2-naphthoyl-CoA synthase (EC 4.1.3.36). Genes: menB (A176_003858, A0A0H4WU04)
  2-succinylbenzoyl-CoA + H(+) = 1,4-dihydroxy-2-naphthoyl-CoA + H2O [RHEA:26562]
